AMP biosynthesis via de novo pathway in Cladophialophora bantiana CBS 173.52

Class: Purine metabolism. Proteins placed by automatic annotation (unreviewed entries).

Sub-pathway: AMP from IMP
Step 1 of 2: adenylosuccinate synthase (EC 6.3.4.4). Genes: Z519_03774 (A0A0D2HW66)
  IMP + L-aspartate + GTP = N(6)-(1,2-dicarboxyethyl)-AMP + GDP + phosphate + 2 H(+) [RHEA:15753]
Step 2 of 2: adenylosuccinate lyase (EC 4.3.2.2). Genes: Z519_03045 (A0A0D2IGW2)
  N(6)-(1,2-dicarboxyethyl)-AMP = fumarate + AMP [RHEA:16853]
  (2S)-2-[5-amino-1-(5-phospho-beta-D-ribosyl)imidazole-4-carboxamido]succinate = 5-amino-1-(5-phospho-beta-D-ribosyl)imidazole-4-carboxamide + fumarate [RHEA:23920]
